LPS core biosynthesis in Prauserella shujinwangii

Class: Bacterial outer membrane biogenesis. Proteins placed by automatic annotation (unreviewed entries).

Member: D-glycero-beta-D-manno-heptose 1-phosphate adenylyltransferase (EC 2.7.7.70). Genes: B0I33_104416 (A0A2T0LXB0)
  D-glycero-beta-D-manno-heptose 1-phosphate + ATP + H(+) = ADP-D-glycero-beta-D-manno-heptose + diphosphate [RHEA:27465]
